Carbapenem biosynthesis - Acinetobacter lanii
KEGG pathway alj00332
Organism: Acinetobacter lanii (Prokaryotes > Bacteria > other Gammaproteobacteria > Acinetobacter)
Projected from a reference pathway through KEGG orthologs, so not all of it need apply to this organism.
Class: Metabolism > Biosynthesis of other secondary metabolites

Carbapenems are broad-spectrum beta-lactam antibiotics, which are often considered as the antibiotics of last resort. A naturally occurring carbapenem, thienamycin, was first discovered in Streptomyces cattleya. This diagram shows how a simple carbapenem, carbapenem-3-carboxylate, is synthesized from malonyl-CoA and pyrroline-5-carboxylate. For structurally complex carbapenems, such as thienamycin, olivanic acid, epi-thienamycin and carbapenems of the OA-6129 group, uncertainty remains about the mechanism and timing for the inversion of the C-5 carbapenam bridgehead, the desaturation of the C-2/C-3 bond and the attachment of the C-2 and C-6 side chains.

## Reactions
- L-Glutamate => L-Glutamyl 5-phosphate. ATP + L-Glutamate <=> ADP + L-Glutamyl 5-phosphate (R00239, EC 2.7.2.11). Catalysed by glutamate 5-kinase: G8D99_09865.
- L-Glutamyl 5-phosphate => L-Glutamate 5-semialdehyde. L-Glutamate 5-semialdehyde + Orthophosphate + NADP+ <=> L-Glutamyl 5-phosphate + NADPH + H+ (R03313, EC 1.2.1.41). Catalysed by glutamate-5-semialdehyde dehydrogenase: G8D99_12900.
